Organism: Heliomicrobium modesticaldum Ice1 ATCC 51547, genome GCF_000019165.1 (Clostridia); 6 of 37 orthologous groups of one pathway present.

- FlgN, Flagellar biosynthesis/type III secretory pathway chaperone FlgN (COG3418): HM1_RS03510 (WP_012281904.1, 204 aa)
- MltE, Lytic murein transglycosylase or regulatory protein (may contain LysM/invasin domain), includes type III secretion system proteins IagB/IpgF/YsaH (COG0741): HM1_RS05490 (WP_012282315.1, 238 aa), HM1_RS07880 (WP_012282827.1, 192 aa)
- SctL, Flagellar biosynthesis/Type III secretion system stator protein FliH/YscL/OrgB/HrpE, SctL family (COG1317): HM1_RS10060 (WP_041313712.1, 261 aa)
- SctN, Flagellar biosynthesis/Type III secretion system ATPase FliI/YscN/InvC/EscN, SctN family (COG1157): HM1_RS10065 (WP_012283280.1, 433 aa)
- YlqH, Type III secretion system substrate exporter, FlhB-like (COG2257): HM1_RS03260 (WP_012281856.1, 100 aa), HM1_RS09930 (WP_012283250.1, 99 aa)
- YopM, Type III secretion system effector YopM, contains leucine-rich repeats (COG4886): HM1_RS00620 (WP_012281305.1, 2940 aa)
Not found in this genome: LcrH (COG6021), LcrQ (COG6030), SctA (COG6009), SctB (COG6010), SctD (COG6011), SctE (COG5613), SctF (COG6012), SctG (COG3126), SctI (COG6013), SctJ (COG4669), SctK (COG6014), SctO (COG6015), SctP (COG6016), SctQ (COG1886), SctR (COG4790), SctS (COG4794), SctT (COG4791), SctU (COG4792), SctV (COG4789), SctW (COG6017), SycN (COG6023), TyeA (COG6024), YopE (COG6025), YopH (COG5599), YopP (COG6026), YopR (COG6028), YopT (COG6029), YscB (COG6020), YscE (COG6019), YscG (COG6018), YscX (COG6022)

Pathway or system: Type III secretion system.
